A KEGG organism pathway
Organism: Folsomia candida (Eukaryotes > Animals > other Arthropods > Springtails)
Genes are placed on KEGG's reference pathway by orthology. The organism may not use every step.

Reactions:
* Delta7-Avenasterol => 5-Dehydroavenasterol. Delta7-Avenasterol + 2 Ferrocytochrome b5 + Oxygen + 2 H+ <=> 5-Dehydroavenasterol + 2 Ferricytochrome b5 + 2 H2O (R07486, EC 1.14.19.20). Catalysed by Delta7-sterol 5-desaturase: 110843818, 110862568.
* 5-Dehydroavenasterol <=> Isofucosterol (R07487, EC 1.3.1.21). Catalysed by 7-dehydrocholesterol reductase: 110843314, 110847206.
* Isofucosterol => beta-Sitosterol. Isofucosterol + NADPH + H+ <=> beta-Sitosterol + NADP+ (R07488, EC 1.3.1.-). Catalysed by Delta24-sterol reductase: 110847379, 110848960, 110850479, 110851903, 110854895, 110855958, 110856153, 110857708, 110857900, 110860754, 110861125, 110861204, 110861284.
* Episterol => 5-Dehydroepisterol. Episterol + 2 Ferrocytochrome b5 + Oxygen + 2 H+ <=> 5-Dehydroepisterol + 2 Ferricytochrome b5 + 2 H2O (R07491, EC 1.14.19.20). Catalysed by Delta7-sterol 5-desaturase: 110843818, 110862568.
* 5-Dehydroepisterol <=> 24-Methylenecholesterol (R07492, EC 1.3.1.21). Catalysed by 7-dehydrocholesterol reductase: 110843314, 110847206.
* 24-Methylenecholesterol => Campesterol. 24-Methylenecholesterol + NADPH + H+ <=> Campesterol + NADP+ (R07493, EC 1.3.1.-). Catalysed by Delta24-sterol reductase: 110847379, 110848960, 110850479, 110851903, 110854895, 110855958, 110856153, 110857708, 110857900, 110860754, 110861125, 110861204, 110861284.
* trans,trans-Farnesyl diphosphate => Presqualene diphosphate. 2 trans,trans-Farnesyl diphosphate <=> Diphosphate + Presqualene diphosphate (R00702, EC 2.5.1.21). Catalysed by farnesyl-diphosphate farnesyltransferase: 110850303, 110850304, 110857438, 110861147.
* Presqualene diphosphate => Squalene. Presqualene diphosphate + NADPH + H+ <=> Diphosphate + Squalene + NADP+ (R02872, EC 2.5.1.21). Catalysed by farnesyl-diphosphate farnesyltransferase: 110850303, 110850304, 110857438, 110861147.
* Zymosterol <=> 5alpha-Cholest-8-en-3beta-ol. Zymosterol + NADPH + H+ <=> 5alpha-Cholest-8-en-3beta-ol + NADP+ (R07498, EC 1.3.1.72). Catalysed by Delta24-sterol reductase: 110847379, 110848960, 110850479, 110851903, 110854895, 110855958, 110856153, 110857708, 110857900, 110860754, 110861125, 110861204, 110861284.
* Lathosterol => 7-Dehydrocholesterol. Lathosterol + 2 Ferrocytochrome b5 + Oxygen + 2 H+ <=> 7-Dehydrocholesterol + 2 Ferricytochrome b5 + 2 H2O (R07215, EC 1.14.19.20). Catalysed by Delta7-sterol 5-desaturase: 110843818, 110862568.
* 7-Dehydrocholesterol => Cholesterol. Cholesterol + NAD+ <=> 7-Dehydrocholesterol + NADH + H+ (R01451, EC 1.3.1.21). Catalysed by 7-dehydrocholesterol reductase: 110843314, 110847206.
* 7-Dehydrocholesterol => Cholesterol. Cholesterol + NADP+ <=> 7-Dehydrocholesterol + NADPH + H+ (R01456, EC 1.3.1.21). Catalysed by 7-dehydrocholesterol reductase: 110843314, 110847206.
* Episterol => 5,7,24(28)-Ergostatrienol. Episterol + 2 Ferrocytochrome b5 + Oxygen + 2 H+ <=> 5,7,24(28)-Ergostatrienol + 2 Ferricytochrome b5 + 2 H2O (R07505). Catalysed by Delta7-sterol 5-desaturase: 110843818, 110862568.
* 24-Methylenecholesterol => 24-epi-Campesterol. 24-Methylenecholesterol + NADPH + H+ <=> 24-epi-Campesterol + NADP+ (R11096, EC 1.3.1.-). Catalysed by Delta24-sterol reductase: 110847379, 110848960, 110850479, 110851903, 110854895, 110855958, 110856153, 110857708, 110857900, 110860754, 110861125, 110861204, 110861284.
* Lanosterol <=> 24,25-Dihydrolanosterol. Lanosterol + NADPH + H+ <=> 24,25-Dihydrolanosterol + NADP+ (R03689, EC 1.3.1.72). Catalysed by Delta24-sterol reductase: 110847379, 110848960, 110850479, 110851903, 110854895, 110855958, 110856153, 110857708, 110857900, 110860754, 110861125, 110861204, 110861284.
* 14-Demethyllanosterol <=> 4,4-Dimethyl-5alpha-cholesta-8-en-3beta-ol. 14-Demethyllanosterol + NADPH + H+ <=> 4,4-Dimethyl-5alpha-cholesta-8-en-3beta-ol + NADP+ (R07499, EC 1.3.1.72). Catalysed by Delta24-sterol reductase: 110847379, 110848960, 110850479, 110851903, 110854895, 110855958, 110856153, 110857708, 110857900, 110860754, 110861125, 110861204, 110861284.
* 7-Dehydrodesmosterol <=> 7-Dehydrocholesterol. 7-Dehydrodesmosterol + NADPH + H+ <=> 7-Dehydrocholesterol + NADP+ (R07507, EC 1.3.1.72). Catalysed by Delta24-sterol reductase: 110847379, 110848960, 110850479, 110851903, 110854895, 110855958, 110856153, 110857708, 110857900, 110860754, 110861125, 110861204, 110861284.
* Lathosterol <=> 5alpha-Cholesta-7,24-dien-3beta-ol. Lathosterol + NADP+ <=> 5alpha-Cholesta-7,24-dien-3beta-ol + NADPH + H+ (R05703, EC 1.3.1.72). Catalysed by Delta24-sterol reductase: 110847379, 110848960, 110850479, 110851903, 110854895, 110855958, 110856153, 110857708, 110857900, 110860754, 110861125, 110861204, 110861284.
* Cholesterol <=> Desmosterol. Cholesterol + NADP+ <=> Desmosterol + H+ + NADPH (R01457, EC 1.3.1.72). Catalysed by Delta24-sterol reductase: 110847379, 110848960, 110850479, 110851903, 110854895, 110855958, 110856153, 110857708, 110857900, 110860754, 110861125, 110861204, 110861284.
* Cholesterol <=> Cholesterol ester. Acyl-CoA + Cholesterol <=> CoA + Cholesterol ester (R01461, EC 2.3.1.26). Catalysed by sterol O-acyltransferase: 110846328.
* Cholesterol ester => Cholesterol. Cholesterol ester + H2O <=> Cholesterol + Fatty acid (R01462, EC 3.1.1.13). Catalysed by lysosomal acid lipase/cholesteryl ester hydrolase: 110843215, 110844384, 110844401, 110845502, 110846706, 110847432, 110848552, 110848750, 110848832, 110849174, 110849771, 110850515, 110851897, 110852003, 110853755, 110855243, 110856734, 110857885, 110857901, 110860393, 110862442, 110862506; bile salt-stimulated lipase: 110858581, 110858591.

The pathway described above: Steroid biosynthesis - Folsomia candida
KEGG pathway fcd00100
Class: Metabolism > Lipid metabolism
